EMBL GEMs Thermotalea metallivorans B2 1: Membrane Metabolism
Organism: Thermotalea metallivorans B2 1
9 reactions.
The model file names no subsystems; reactions are grouped by the subsystem or pathway that their identifiers have in BiGG, VMH, KEGG or MetaCyc, so a group may be only a fragment of its pathway.

reaction | equation | compartment | EC | gene rule | PMID
FASm220 | 3 H+ + (S)-Methylmalonyl-CoA + 2 NADPH + Arachidic acid -> CO2 + CoA + H2O + 2 NADP+ + Methyl behenic acid | cytosol | - | - | -
FASm240 | 3 H+ + (S)-Methylmalonyl-CoA + 2 NADPH + Methyl behenic acid -> CO2 + CoA + H2O + 2 NADP+ + Dimethyl lignoceric acid | cytosol | - | - | -
FASm260 | 3 H+ + (S)-Methylmalonyl-CoA + 2 NADPH + Dimethyl lignoceric acid -> CO2 + CoA + H2O + 2 NADP+ + Tri-methyl hexacosanoate | cytosol | - | - | -
FASm280 | 3 H+ + (S)-Methylmalonyl-CoA + 2 NADPH + Tri-methyl hexacosanoate -> CO2 + CoA + H2O + 2 NADP+ + Tetra-methyl octacosanoate | cytosol | - | - | -
PDIMAS | 2 H+ + 2 Tetra-methyl octacosanoate + Phthiocerol A -> 2 H2O + Phthiocerol dimycocerosate A (Mtb) | cytosol | - | - | -
PREPTHS | 14 H+ + 2 Malonyl-CoA + 2 (S)-Methylmalonyl-CoA + 10 NADPH + Eicosanoyl-ACP (n-C20:0) -> 2 CO2 + 4 CoA + 5 H2O + 10 NADP+ + Phthiocerol precursor bound ACP | cytosol | - | - | -
PREPHACPH | H2O + Phthiocerol precursor bound ACP -> Acyl carrier protein + H+ + Phthiocerol precursor | cytosol | - | - | -
PHTHDLS | H+ + Phthiocerol precursor -> CO2 + Phthiodolone | cytosol | - | - | -
PHTHS | S-Adenosyl-L-methionine + NADPH + Phthiodolone -> S-Adenosyl-L-homocysteine + NADP+ + Phthiocerol A | cytosol | - | - | -